Organism: Utricularia gibba
Source: MapMan bin assignment (PLAZA 5.0)

Genes assigned to this bin (2):
- unitig_578.g16469
- unitig_748.g7165

MapMan bin: Carbohydrate metabolism > oligosaccharide metabolism > galactinol-sucrose galactosyltransferase
Identifier: 3.4.5
Parent bin: Carbohydrate metabolism > oligosaccharide metabolism
